RNA polymerase in Herbaspirillum seropedicae SmR1

Genome GCF_000143225.1 (Betaproteobacteria); 8 of 16 orthologous groups present.

- RpoA, DNA-directed RNA polymerase, alpha subunit/40 kD subunit (COG0202): HSERO_RS00700 (WP_006464909.1, 325 aa)
- RpoB, DNA-directed RNA polymerase, beta subunit/140 kD subunit (COG0085): HSERO_RS00525 (WP_013232180.1, 1368 aa)
- RpoC, DNA-directed RNA polymerase, beta' subunit/160 kD subunit (COG0086): HSERO_RS00530 (WP_008334119.1, 1413 aa)
- RpoD, DNA-directed RNA polymerase, sigma subunit (sigma70/sigma32) (COG0568): HSERO_RS04365 (WP_231944429.1, 741 aa), HSERO_RS14830 (WP_013234919.1, 337 aa), HSERO_RS20735 (WP_013236077.1, 299 aa)
- RpoE, DNA-directed RNA polymerase specialized sigma subunit, sigma24 family (COG1595): HSERO_RS00175 (WP_269147543.1, 164 aa), HSERO_RS00750 (WP_013232199.1, 324 aa), HSERO_RS03905 (WP_013232816.1, 244 aa), HSERO_RS08645 (WP_013233746.1, 192 aa), HSERO_RS09625 (WP_006463502.1, 200 aa), HSERO_RS11705 (WP_013234316.1, 178 aa), HSERO_RS12085 (WP_013234397.1, 186 aa), HSERO_RS12165 (WP_013234411.1, 174 aa), HSERO_RS13530 (WP_048348571.1, 184 aa), HSERO_RS14150 (WP_081441911.1, 191 aa), HSERO_RS15420 (WP_013235029.1, 195 aa), HSERO_RS16195 (WP_013235181.1, 209 aa), HSERO_RS17635 (WP_231944357.1, 166 aa), HSERO_RS22395 (WP_013236400.1, 169 aa), HSERO_RS22560 (WP_081441950.1, 175 aa)
- RpoN, DNA-directed RNA polymerase specialized sigma subunit, sigma54 homolog (COG1508): HSERO_RS19855 (WP_013235904.1, 496 aa)
- RpoZ, DNA-directed RNA polymerase, subunit K/omega (COG1758): HSERO_RS10640 (WP_008112385.1, 67 aa)
- FliA, DNA-directed RNA polymerase specialized sigma subunit (COG1191): HSERO_RS10160 (WP_013234015.1, 244 aa)
Not found in this genome: RpoE (COG3343), RpoEps (COG5503), RpoF (COG1460), RPB5 (COG2012), RPB7 (COG1095), RPB9 (COG1594), RPB11 (COG1761), RPC10 (COG1996)
